Organism: Bombilactobacillus mellis. Proteins placed by automatic annotation (unreviewed entries).

Sub-pathway: (S)-dihydroorotate from bicarbonate
Step 1 of 3: carbamoyl-phosphate synthase (glutamine-hydrolyzing) (EC 6.3.5.5); glutaminase (EC 3.5.1.2). Genes: carA (JG29_13100, A0A0F4KPC3)
  hydrogencarbonate + L-glutamine + 2 ATP + H2O = carbamoyl phosphate + L-glutamate + 2 ADP + phosphate + 2 H(+) [RHEA:18633]
  L-glutamine + H2O = L-glutamate + NH4(+) [RHEA:15889]
Step 1 of 3: carbamoyl-phosphate synthase (glutamine-hydrolyzing) (EC 6.3.5.5); carbamoyl-phosphate synthase (ammonia) (EC 6.3.4.16). Genes: carB (JG29_13090, A0A0F4KQH2)
  hydrogencarbonate + L-glutamine + 2 ATP + H2O = carbamoyl phosphate + L-glutamate + 2 ADP + phosphate + 2 H(+) [RHEA:18633]
  hydrogencarbonate + NH4(+) + 2 ATP = carbamoyl phosphate + 2 ADP + phosphate + 2 H(+) [RHEA:18029]
Step 2 of 3: aspartate carbamoyltransferase (EC 2.1.3.2). Genes: pyrB (JG29_13120, A0A0F4KNL0)
  carbamoyl phosphate + L-aspartate = N-carbamoyl-L-aspartate + phosphate + H(+) [RHEA:20013]
Step 3 of 3: dihydroorotase (EC 3.5.2.3). Genes: pyrC (JG29_13110, A0A0F4KSQ9)
  (S)-dihydroorotate + H2O = N-carbamoyl-L-aspartate + H(+) [RHEA:24296]

Sub-pathway: UMP from orotate
Step 1 of 2: orotate phosphoribosyltransferase (EC 2.4.2.10). Genes: pyrE (JG29_00670, A0A0F4KYI0)
  orotidine 5'-phosphate + diphosphate = orotate + 5-phospho-alpha-D-ribose 1-diphosphate [RHEA:10380]
Step 2 of 2: orotidine-5'-phosphate decarboxylase (EC 4.1.1.23). Genes: pyrF (JG29_00680, A0A0F4KXA1)
  orotidine 5'-phosphate + H(+) = UMP + CO2 [RHEA:11596]

Not placed at a step:
Member: dihydroorotate oxidase (fumarate) (EC 1.3.98.1). Genes: pyrD (JG29_13080, A0A0F4KQC7)
  (S)-dihydroorotate + fumarate = orotate + succinate [RHEA:30059]
  (S)-dihydroorotate + A = orotate + AH2 [RHEA:18073]

Pathway: UMP biosynthesis via de novo pathway (pyrimidine metabolism) in Bombilactobacillus mellis.
